Organism: Synechococcus lacustris str. Tous. Proteins placed by automatic annotation (unreviewed entries).

Member: ferredoxin:protochlorophyllide reductase (ATP-dependent) (EC 1.3.7.7). Genes: chlB (C7K08_04630, A0A2P7EFS6)
  chlorophyllide a + oxidized 2[4Fe-4S]-[ferredoxin] + 2 ADP + 2 phosphate = protochlorophyllide a + reduced 2[4Fe-4S]-[ferredoxin] + 2 ATP + 2 H2O [RHEA:28202]

Pathway: bacteriochlorophyll biosynthesis (porphyrin-containing compound metabolism) in Synechococcus lacustris str. Tous.
